Organism: Chitinivorax tropicus. Proteins placed by automatic annotation (unreviewed entries).

Sub-pathway: L-tryptophan from chorismate
Step 1 of 5: anthranilate synthase (EC 4.1.3.27). Genes: trpE (HNQ59_003029, A0A840MX45)
  chorismate + L-glutamine = anthranilate + pyruvate + L-glutamate + H(+) [RHEA:21732]
Step 2 of 5: anthranilate phosphoribosyltransferase (EC 2.4.2.18). Genes: trpD (HNQ59_001941, A0A840MJS0)
  N-(5-phospho-beta-D-ribosyl)anthranilate + diphosphate = 5-phospho-alpha-D-ribose 1-diphosphate + anthranilate [RHEA:11768]
Step 3 of 5: phosphoribosylanthranilate isomerase (EC 5.3.1.24). Genes: trpF (HNQ59_002091, A0A840MJH6)
  N-(5-phospho-beta-D-ribosyl)anthranilate = 1-(2-carboxyphenylamino)-1-deoxy-D-ribulose 5-phosphate [RHEA:21540]
Step 4 of 5: indole-3-glycerol-phosphate synthase (EC 4.1.1.48). Genes: trpC (HNQ59_001727, A0A840MIG3)
  1-(2-carboxyphenylamino)-1-deoxy-D-ribulose 5-phosphate + H(+) = (1S,2R)-1-C-(indol-3-yl)glycerol 3-phosphate + CO2 + H2O [RHEA:23476]
Step 5 of 5: tryptophan synthase (EC 4.2.1.20). Genes: trpB (HNQ59_002090, A0A840MP58), trpA (HNQ59_002089, A0A840MQS1)
  (1S,2R)-1-C-(indol-3-yl)glycerol 3-phosphate + L-serine = D-glyceraldehyde 3-phosphate + L-tryptophan + H2O [RHEA:10532]

Pathway: L-tryptophan biosynthesis (amino-acid biosynthesis) in Chitinivorax tropicus.
